# Glyoxylate and dicarboxylate metabolism - Streptomyces avermitilis
KEGG pathway sma00630
Organism: Streptomyces avermitilis (Prokaryotes > Bacteria > Actinomycetota > Streptomyces)
Derived from the reference map by orthology, which does not show that the pathway is active here.
Class: Metabolism > Carbohydrate metabolism

## Glyoxylate cycle (module M00012, complete in this genome)
Step 1: Acetyl-CoA + Oxaloacetate <=> Citrate. Citrate + CoA <=> Acetyl-CoA + H2O + Oxaloacetate (R00351, EC 2.3.3.1). Catalysed by citrate synthase: citA3 (SAVERM_2427), SAVERM_2428, citA2 (SAVERM_3859), citA1 (SAVERM_5330).
Step 2: Citrate <=> cis-Aconitate. Citrate <=> cis-Aconitate + H2O (R01325, EC 4.2.1.3). Catalysed by aconitate hydratase: acnA (SAVERM_2258).
Step 3: cis-Aconitate <=> Isocitrate. Isocitrate <=> cis-Aconitate + H2O (R01900, EC 4.2.1.3). Catalysed by aconitate hydratase: acnA.
Step 4: Isocitrate => Glyoxylate. Isocitrate <=> Succinate + Glyoxylate (R00479, EC 4.1.3.1). Catalysed by isocitrate/methylisocitrate lyase: aceA (SAVERM_2043).
Step 5: Acetyl-CoA + Glyoxylate <=> (S)-Malate. (S)-Malate + CoA <=> Acetyl-CoA + H2O + Glyoxylate (R00472, EC 2.3.3.9). Catalysed by malate synthase: aceB1 (SAVERM_2000), aceB2 (SAVERM_2044).
Step 6: (S)-Malate <=> Oxaloacetate. (S)-Malate + NAD+ <=> Oxaloacetate + NADH + H+ (R00342, EC 1.1.1.37). Catalysed by malate dehydrogenase: mdh (SAVERM_3436).

## Propanoyl-CoA metabolism, propanoyl-CoA => succinyl-CoA (module M00741, complete in this genome)
Step 1: Propanoyl-CoA => (S)-Methylmalonyl-CoA. ATP + Propanoyl-CoA + HCO3- <=> ADP + Orthophosphate + (S)-Methylmalonyl-CoA (R01859, EC 6.4.1.3). Catalysed by acetyl-CoA/propionyl-CoA/long-chain acyl-CoA carboxylase, biotin carboxylase, biotin carboxyl carrier protein: accA3 (SAVERM_3337); propionyl-CoA/long-chain acyl-CoA carboxylase carboxyl transferase subunit: accD4 (SAVERM_3331); acyl-CoA carboxylase epsilon subunit: SAVERM_3332.
Step 2: (S)-Methylmalonyl-CoA => (R)-Methylmalonyl-CoA. (R)-Methylmalonyl-CoA <=> (S)-Methylmalonyl-CoA (R02765, EC 5.1.99.1). Catalysed by methylmalonyl-CoA/ethylmalonyl-CoA epimerase: SAVERM_2857.
Step 3: (R)-Methylmalonyl-CoA <=> Succinyl-CoA (R00833, EC 5.4.99.2). Catalysed by methylmalonyl-CoA mutase: mcmB (SAVERM_2039), meaA2 (SAVERM_2040); methylmalonyl-CoA mutase, N-terminal domain: mcmA2 (SAVERM_3382).

## Further reactions
  Acetyl-CoA => Acetoacetyl-CoA. 2 Acetyl-CoA <=> CoA + Acetoacetyl-CoA (R00238, EC 2.3.1.9). Catalysed by acetyl-CoA C-acetyltransferase: SAVERM_1242, fadA4 (SAVERM_1681), fadA1 (SAVERM_2856), fadA2 (SAVERM_3512).
  Crotonoyl-CoA => (2S)-Ethylmalonyl-CoA. (2S)-Ethylmalonyl-CoA + NADP+ <=> Crotonoyl-CoA + CO2 + NADPH + H+ (R09291, EC 1.3.1.85). Catalysed by crotonyl-CoA carboxylase/reductase: pteB (SAVERM_414).
  (2S)-Ethylmalonyl-CoA <=> (2R)-Ethylmalonyl-CoA (R09979, EC 5.1.99.1). Catalysed by methylmalonyl-CoA/ethylmalonyl-CoA epimerase: SAVERM_2857.
  (2R)-Ethylmalonyl-CoA <=> (2S)-Methylsuccinyl-CoA (R09292, EC 5.4.99.63). Catalysed by ethylmalonyl-CoA mutase: meaA1 (SAVERM_1912).
  2-Phosphoglycolate => Glycolate. 2-Phosphoglycolate + H2O <=> Glycolate + Orthophosphate (R01334, EC 3.1.3.18). Catalysed by phosphoglycolate phosphatase: SAVERM_3908.
  Glycolate + Oxygen <=> Glyoxylate + Hydrogen peroxide (R00475, EC 1.1.3.15). Catalysed by glycolate dehydrogenase FAD-linked subunit: SAVERM_1332, glcD1 (SAVERM_1386), glcD2 (SAVERM_5151).
  Hydrogen peroxide => Oxygen. 2 Hydrogen peroxide <=> Oxygen + 2 H2O (R00009, EC 1.11.1.6). Catalysed by catalase: katA3 (SAVERM_2026), katA1 (SAVERM_3052), katA2 (SAVERM_3224), katB (SAVERM_348).
  Glycine => L-Serine. 5,10-Methylenetetrahydrofolate + Glycine + H2O <=> Tetrahydrofolate + L-Serine (R00945, EC 2.1.2.1). Catalysed by glycine hydroxymethyltransferase: glyA1 (SAVERM_2775), glyA2 (SAVERM_2908), glyA3 (SAVERM_3419).
  Glycine => Ammonia. Glycine + Tetrahydrofolate + NAD+ <=> 5,10-Methylenetetrahydrofolate + Ammonia + CO2 + NADH + H+ (R01221, EC 1.4.1.27). Catalysed by glycine cleavage system P protein (glycine dehydrogenase): gcvP (SAVERM_6987); dihydrolipoyl dehydrogenase: lpdA2 (SAVERM_2154), lpdA1 (SAVERM_6024); glycine cleavage system T protein (aminomethyltransferase): gcvT (SAVERM_2773); glycine cleavage system H protein: gcvH (SAVERM_2774).
  Glyoxylate => 2-Hydroxy-3-oxopropanoate. 2 Glyoxylate <=> 2-Hydroxy-3-oxopropanoate + CO2 (R00013, EC 4.1.1.47). Catalysed by tartronate-semialdehyde synthase: gcl (SAVERM_2028).
  Formate <=> CO2. Formate + NAD+ <=> H+ + CO2 + NADH (R00519, EC 1.17.1.9). Catalysed by formate dehydrogenase: fdh (SAVERM_1941); formate dehydrogenase subunit gamma: fdnI (SAVERM_6625).
  Formyl-CoA => Oxalyl-CoA + Formate. Formyl-CoA + Oxalate <=> Formate + Oxalyl-CoA (R07290, EC 2.8.3.16). Catalysed by formyl-CoA transferase: frc (SAVERM_1820).
  2-Oxoglutarate + Glyoxylate => 2-Hydroxy-3-oxoadipate. 2-Hydroxy-3-oxoadipate + CO2 <=> 2-Oxoglutarate + Glyoxylate (R00474, EC 2.2.1.5). Catalysed by multifunctional 2-oxoglutarate metabolism enzyme: sucA (SAVERM_2972).
  Glycolate => Glyoxylate. Glycolate + Acceptor <=> Glyoxylate + Reduced acceptor (R00476, EC 1.1.99.14). Catalysed by glycolate dehydrogenase FAD-linked subunit: SAVERM_1332, glcD1, glcD2.
  L-Glutamate => L-Glutamine. ATP + L-Glutamate + Ammonia <=> ADP + Orthophosphate + L-Glutamine (R00253, EC 6.3.1.2). Catalysed by glutamine synthetase: glnA1 (SAVERM_5954), glnA2 (SAVERM_5997), glnA3 (SAVERM_6005), glnA4 (SAVERM_6725).
  Hydroxypyruvate <=> 2-Hydroxy-3-oxopropanoate (R01394, EC 5.3.1.22). Catalysed by hydroxypyruvate isomerase: gip (SAVERM_2024).
  D-Glycerate <=> 2-Hydroxy-3-oxopropanoate. D-Glycerate + NAD+ <=> 2-Hydroxy-3-oxopropanoate + NADH + H+ (R01745, EC 1.1.1.60). Catalysed by 2-hydroxy-3-oxopropionate reductase: garR (SAVERM_2025).
  D-Glycerate <=> 2-Hydroxy-3-oxopropanoate. D-Glycerate + NADP+ <=> 2-Hydroxy-3-oxopropanoate + NADPH + H+ (R01747, EC 1.1.1.60). Catalysed by 2-hydroxy-3-oxopropionate reductase: garR.
  D-Glycerate => 2-Phospho-D-glycerate. D-Glycerate + ATP <=> 2-Phospho-D-glycerate + ADP (R08572, EC 2.7.1.165). Catalysed by glycerate 2-kinase: glxK (SAVERM_1918).
  Acetate => Acetyl-CoA. ATP + Acetate + CoA <=> AMP + Diphosphate + Acetyl-CoA (R00235, EC 6.2.1.1). Catalysed by acetyl-CoA synthetase: acsA4 (SAVERM_2031), acsA1 (SAVERM_4599).
  4-Hydroxy-2-oxoglutarate <=> Pyruvate + Glyoxylate (R00470, EC 4.1.3.42). Catalysed by 2-dehydro-3-deoxyphosphogluconate aldolase / (4S)-4-hydroxy-2-oxoglutarate aldolase: kdgA (SAVERM_5878).
  N-Formylderivatives => Formate. 10-Formyltetrahydrofolate + H2O <=> Formate + Tetrahydrofolate (R00944, EC 3.5.1.10). Catalysed by formyltetrahydrofolate deformylase: purU (SAVERM_3846).

## Compounds on the reference map, across all species
Oxygen; CO2; Ammonia; Pyruvate; Acetyl-CoA; L-Glutamate; 2-Oxoglutarate; Hydrogen peroxide; Acetate; Oxaloacetate; Glycine; Succinate; Glyoxylate; L-Aspartate; Formate; L-Glutamine; L-Serine; Succinyl-CoA; Propanoyl-CoA; Glycerone phosphate; Butanoyl-CoA; (S)-Malate; Citrate; Glycolate; Hydroxypyruvate; 3-Phospho-D-glycerate; Oxalate; D-Glycerate; Glycolaldehyde; Isocitrate; Oxalyl-CoA; Acetoacetyl-CoA; cis-Aconitate; meso-Tartaric acid; 2-Phospho-D-glycerate; (S)-Methylmalonyl-CoA; Formyl-CoA; Crotonoyl-CoA; Pentanoyl-CoA; (R,R)-Tartaric acid; Dihydroxyfumarate; 2-Phosphoglycolate; 4-Hydroxy-2-oxoglutarate; 2-Hydroxy-3-oxopropanoate; D-Ribulose 1,5-bisphosphate; (R)-Methylmalonyl-CoA; Ethylene glycol; Mesaconate; 3-Ethylmalate; 3-Oxalomalate; 3-Propylmalate; Formyl phosphate; 2-Hydroxy-3-oxoadipate; 2-Hydroxy-3-oxosuccinate; trans-2,3-Epoxysuccinate; (R)-3-Hydroxybutanoyl-CoA; L-threo-3-Methylaspartate; L-Malyl-CoA; Iminoaspartate; L-erythro-3-Methylmalyl-CoA; 2-Methylfumaryl-CoA; N-Formylderivatives; (2S)-Ethylmalonyl-CoA; (2S)-Methylsuccinyl-CoA; D-erythro-3-Hydroxyaspartate; (2R)-Ethylmalonyl-CoA; D-Ribulose 1-phosphate

## Modules complete in this genome
  Glyoxylate cycle (M00012)
  Propanoyl-CoA metabolism, propanoyl-CoA => succinyl-CoA (M00741)
  Glycine cleavage system (M00621)

## Related pathways
  Glycolysis / Gluconeogenesis; Citrate cycle (TCA cycle); Pentose phosphate pathway; Ascorbate and aldarate metabolism; Fatty acid degradation; Purine metabolism; Alanine, aspartate and glutamate metabolism; Glycine, serine and threonine metabolism; Cysteine and methionine metabolism; Pyruvate metabolism; Carbon fixation by Calvin cycle; Vitamin B6 metabolism; Nitrogen metabolism
